# Vesicle trafficking > post-Golgi trafficking > clathrin coated vesicle (CCV) machinery > CCV accessory factor activities > adaptor protein (ECA1/2)

Organism: Hordeum vulgare
Source: MapMan bin assignment (PLAZA 5.0)

Genes assigned to this bin (5):
- Horvu_MOREX_1H01G415900
- Horvu_MOREX_1H01G505900
- Horvu_MOREX_3H01G383900
- Horvu_MOREX_6H01G204900
- Horvu_MOREX_7H01G657000

Identifier: 22.3.1.8.2
Parent bin: Vesicle trafficking > post-Golgi trafficking > clathrin coated vesicle (CCV) machinery > CCV accessory factor activities
